Leuconostoc citreum 37
======================

Carbohydrate-active enzymes of this genome, by CAZy family (locus or protein name [GenBank protein]).
Taxonomy ID: 33964
Lineage: cellular organisms; Bacteria; Bacillati; Bacillota; Bacilli; Lactobacillales; Lactobacillaceae; Leuconostoc
Glycoside Hydrolases (GH) in 27 proteins; GlycosylTransferases (GT) in 25 proteins; Polysaccharide Lyases (PL) in 2 proteins; Carbohydrate Esterases (CE) in 1 proteins; Carbohydrate-Binding Modules (CBM) in 3 proteins

GH1 (3): IRM63_05465 [QOY96955.1]; IRM63_00615 [QOY97832.1]; IRM63_05585 [QOY96977.1]
GH2 (1): IRM63_04860 [QOY96849.1]
GH13 (5): IRM63_07200 (GtfA) [QOY97276.1]; IRM63_03470 [QOY98619.1]; IRM63_03480 [QOY98331.1]; IRM63_08185 [QOY97448.1]; IRM63_04785 [QOY98562.1]
GH25 (2): IRM63_08555 [QOY97516.1]; IRM63_03885 [QOY98406.1]
GH32 (3): IRM63_01685 [QOY98010.1]; IRM63_01690 [QOY98011.1]; IRM63_06565 [QOY97157.1]
GH43+CBM91 (1): IRM63_00340 [QOY97784.1]
GH65 (2): IRM63_08060 [QOY97429.1]; IRM63_03455 [QOY98327.1]
GH70 (3): IRM63_00650 [QOY98578.1]; IRM63_07400 [QOY97309.1]; IRM63_07980 [QOY97415.1]
GH70+GH70 (1): IRM63_07030 [QOY97244.1]
GH73 (3): IRM63_01415 [QOY97961.1]; IRM63_02515 [QOY98155.1]; IRM63_03435 [QOY98323.1]
GHnc (3): IRM63_09280 [QOY97631.1]; IRM63_06010 [QOY97052.1]; IRM63_02075 [QOY98079.1]
GT2 (10): IRM63_07630 [QOY97352.1]; IRM63_06980 [QOY97234.1]; IRM63_06655 [QOY98658.1]; IRM63_06995 [QOY97237.1]; IRM63_05380 [QOY96939.1]; IRM63_05375 [QOY96938.1]; IRM63_06665 [QOY97175.1]; IRM63_07645 [QOY97355.1]; IRM63_01700 [QOY98013.1]; IRM63_08280 [QOY97463.1]
GT4 (4): IRM63_09240 [QOY97624.1]; IRM63_09640 [QOY98691.1]; IRM63_02010 [QOY98066.1]; IRM63_02015 [QOY98067.1]
GT8 (1): IRM63_01300 [QOY97942.1]
GT28 (1): IRM63_02785 (MurG) [QOY98204.1]
GT32 (1): IRM63_09950 [QOY98694.1]
GT51 (2): IRM63_03135 [QOY98268.1]; IRM63_05805 [QOY97017.1]
GT111 (1): IRM63_06680 [QOY97178.1]
GT113 (2): IRM63_01825 [QOY98035.1]; IRM63_08285 [QOY97464.1]
GT119 (2): IRM63_02580 [QOY98166.1]; IRM63_01060 [QOY97906.1]
GTnc (1): IRM63_06970 [QOY97232.1]
PL1 (2): IRM63_05450 [QOY96953.1]; IRM63_06110 [QOY97071.1]
CE9 (1): IRM63_07935 (NagA) [QOY97409.1]
CBM50+CBM50 (2): IRM63_01215 [QOY97926.1]; IRM63_01225 [QOY97928.1]